folate polyglutamylation I

Organism: Sorghum bicolor
Source: SorghumCyc 1.0.1 (computationally predicted pathway/genome database)

Identifier: PWY-2161
Pathway class: Folate Biosynthesis
Linked pathways: tetrahydrofolate -> tetrahydrofolate biosynthesis I
Expected taxonomic range: Eukaryota; Bacteria; Archaea
Evidence: computational

Reactions in order:
1. 5,10-methylene-THF + glycine + H2O => L-serine + tetrahydrofolate (EC 2.1.2.1; GLYOHMETRANS-RXN)
   enzyme: serine hydroxymethyltransferase, mitochondrial precursor, putative, expressed, encoded by Sb03g041410.1 (SB03G041410.1), Sb01g008690.1 (SB01G008690.1), Sb01g008690.2 (SB01G008690.2), Sb08g019520.1 (SB08G019520.1), Sb05g014880.1 (SB05G014880.1)
   enzyme: serine palmitoyltransferase 2, putative, expressed, encoded by Sb03g044700.1 (SB03G044700.1), Sb05g018870.1 (SB05G018870.1), Sb05g018880.1 (SB05G018880.1)
2. ATP + formate + tetrahydrofolate => ADP + phosphate + N10-formyl-THF (EC 6.3.4.3; FORMATETHFLIG-RXN)
   enzyme: formate--tetrahydrofolate ligase, putative, expressed, encoded by Sb02g022160.1 (SB02G022160.1), Sb02g026140.1 (SB02G026140.1), Sb09g003920.1 (SB09G003920.1), Sb04g001700.1 (SB04G001700.1)
3. an N10-formyl-tetrahydrofolate + L-glutamate + ATP => an N10-formyl-tetrahydrofolate + ADP + phosphate (EC 6.3.2.17; FORMYLTHFGLUSYNTH-RXN)
   enzyme: folylpolyglutamate synthase, mitochondrial precursor, putative, expressed, encoded by Sb01g049840.1 (SB01G049840.1), Sb01g017810.1 (SB01G017810.1)
   enzyme: GLA1, putative, expressed, encoded by Sb08g017730.1 (SB08G017730.1)
4. a 5,10-methylene-tetrahydrofolate + L-glutamate + ATP => a 5,10-methylene-tetrahydrofolate + phosphate + ADP (EC 6.3.2.17; RXN0-2921)
   enzyme: folylpolyglutamate synthase, mitochondrial precursor, putative, expressed, encoded by Sb01g049840.1 (SB01G049840.1), Sb01g017810.1 (SB01G017810.1)
   enzyme: GLA1, putative, expressed, encoded by Sb08g017730.1 (SB08G017730.1)
   follows step 1
5. ATP + a tetrahydrofolate polyglutamate + L-glutamate => ADP + phosphate + a tetrahydrofolate polyglutamate (EC 6.3.2.17; FOLYLPOLYGLUTAMATESYNTH-RXN)
   enzyme: folylpolyglutamate synthase, mitochondrial precursor, putative, expressed, encoded by Sb01g049840.1 (SB01G049840.1), Sb01g017810.1 (SB01G017810.1)
   enzyme: tetrahydrofolylpolyglutamate synthase, encoded by Sb01g029770.1 (SB01G029770.1)
   enzyme: GLA1, putative, expressed, encoded by Sb08g017730.1 (SB08G017730.1)
   follows step 1

Genes (16): Sb03g041410.1, Sb03g044700.1, Sb01g008690.1, Sb01g008690.2, Sb08g019520.1, Sb05g014880.1, Sb05g018870.1, Sb05g018880.1, Sb02g022160.1, Sb02g026140.1, Sb09g003920.1, Sb04g001700.1, Sb01g049840.1, Sb01g017810.1, Sb08g017730.1, Sb01g029770.1
